L-lysine biosynthesis via DAP pathway in Hoylesella enoeca

Class: Amino-acid biosynthesis. Proteins placed by automatic annotation (unreviewed entries).

Sub-pathway: (S)-tetrahydrodipicolinate from L-aspartate
Step 1 of 4: aspartate kinase (EC 2.7.2.4). Genes: AS203_05690 (A0A0S2KK20)
  L-aspartate + ATP = 4-phospho-L-aspartate + ADP [RHEA:23776]
Step 1 of 4: aspartate kinase (EC 2.7.2.4); homoserine dehydrogenase (EC 1.1.1.3). Genes: AS203_03935 (A0A0S2KJ82)
  L-aspartate + ATP = 4-phospho-L-aspartate + ADP [RHEA:23776]
  L-homoserine + NADP(+) = L-aspartate 4-semialdehyde + NADPH + H(+) [RHEA:15761]
  L-homoserine + NAD(+) = L-aspartate 4-semialdehyde + NADH + H(+) [RHEA:15757]
Step 2 of 4: aspartate-semialdehyde dehydrogenase (EC 1.2.1.11). Genes: asd (AS203_04745, A0A0S2KJI0)
  L-aspartate 4-semialdehyde + phosphate + NADP(+) = 4-phospho-L-aspartate + NADPH + H(+) [RHEA:24284]
Step 3 of 4: 4-hydroxy-tetrahydrodipicolinate synthase (EC 4.3.3.7). Genes: dapA (AS203_02925, A0A0S2KIN4)
  L-aspartate 4-semialdehyde + pyruvate = (2S,4S)-4-hydroxy-2,3,4,5-tetrahydrodipicolinate + H2O + H(+) [RHEA:34171]
Step 4 of 4: 4-hydroxy-tetrahydrodipicolinate reductase (EC 1.17.1.8). Genes: dapB (AS203_00085, A0A0S2KI32)
  (S)-2,3,4,5-tetrahydrodipicolinate + NADP(+) + H2O = (2S,4S)-4-hydroxy-2,3,4,5-tetrahydrodipicolinate + NADPH + H(+) [RHEA:35331]
  (S)-2,3,4,5-tetrahydrodipicolinate + NAD(+) + H2O = (2S,4S)-4-hydroxy-2,3,4,5-tetrahydrodipicolinate + NADH + H(+) [RHEA:35323]

Sub-pathway: DL-2,6-diaminopimelate from (S)-tetrahydrodipicolinate
Step 1 of 1: diaminopimelate dehydrogenase (EC 1.4.1.16). Genes: AS203_07010 (A0A0S2KKP4)
  meso-2,6-diaminopimelate + NADP(+) + H2O = (S)-2-amino-6-oxoheptanedioate + NH4(+) + NADPH + H(+) [RHEA:13561]
